Phytoene biosynthesis in Corynebacterium phocae

Class: Carotenoid biosynthesis. Proteins placed by automatic annotation (unreviewed entries).

Other members. Genes: CPHO_02270 (A0A1L7D1F1)
